D-alanine biosynthesis in Vibrio anguillarum

Class: Amino-acid biosynthesis. Proteins placed by automatic annotation (unreviewed entries).

Sub-pathway: D-alanine from L-alanine
Step 1 of 1: alanine racemase (EC 5.1.1.1). Genes: alr (DYL72_09225, A0A221WRF9)
  L-alanine = D-alanine [RHEA:20249]
